EMBL GEMs Xylella fastidiosa 9a5c: Glutamate metabolism
Organism: Xylella fastidiosa 9a5c
4 reactions and 5 genes.
The model file names no subsystems; reactions are grouped by the subsystem or pathway that their identifiers have in BiGG, VMH, KEGG or MetaCyc, so a group may be only a fragment of its pathway.

1. Glutamine synthetase (GLNS), EC 6.3.1.2
   ATP + L-Glutamate + Ammonium → ADP + L-Glutamine + H+ + Phosphate  (cytosol)
   Genes: WP_031336603.1

2. Glutamate synthase (NADPH) (GLUSy), EC 1.4.1.13
   2-Oxoglutarate + L-Glutamine + H+ + NADPH → 2 L-Glutamate + NADP+  (cytosol)
   Genes: WP_010895123.1 and WP_010895124.1

3. Glutamate Decarboxylase (GLUDC), EC 4.1.1.15
   L-Glutamate + H+ → 4-Aminobutanoate + CO2  (cytosol)
   Genes: WP_010892689.1

4. Glutamate dehydrogenase  NAD (GLUDxi), EC 1.4.1.4
   L-Glutamate + H2O + NAD+ → 2-Oxoglutarate + H+ + NADH + Ammonium  (cytosol)
   Genes: WP_010894544.1